# Multi-process regulation > RAM (Regulation of Ace2 and Morphogenesis) signalling > protein kinase component (NDR)

Organism: Carica papaya
Source: MapMan bin assignment (PLAZA 5.0)

Genes assigned to this bin (6):
- Cpa.g.sc7.126
- Cpa.g.sc678.1
- Cpa.g.sc49.23
- Cpa.g.sc165.21
- Cpa.g.sc1116.1
- Cpa.g.sc28.123

Identifier: 27.12.1
Parent bin: Multi-process regulation > RAM (Regulation of Ace2 and Morphogenesis) signalling
